Organism: Zea mays NC358
Source: MaizeGDB_E2P2_NC358 E2P2 pathway table (computationally predicted pathway/genome database)

Reaction steps:
1. fumarate + H2O <=> (S)-malate (EC 4.2.1.2)
   enzyme: fumarate hydratase, encoded by Zm00037ab016600, Zm00037ab166750, Zm00037ab253530, Zm00037ab285070, Zm00037ab285080, Zm00037ab293310, Zm00037ab313070, Zm00037ab313410
   follows step 13
2. a 2,3,4-saturated fatty acid + coenzyme A + ATP => a 2,3,4-saturated fatty acyl CoA + diphosphate + AMP (EC 6.2.1)
   no enzyme is linked to this step in the database
3. a 2,3,4-saturated fatty acyl CoA + dioxygen => a (2E)-2-enoyl-CoA + hydrogen peroxide (EC 1.3.3.6)
   enzyme: acyl-CoA oxidase, encoded by Zm00037ab017310, Zm00037ab083840, Zm00037ab123880, Zm00037ab148890, Zm00037ab168150, Zm00037ab263070, Zm00037ab286310, Zm00037ab374970, Zm00037ab380050, Zm00037ab383640, Zm00037ab427080
4. a (2E)-2-enoyl-CoA + H2O <=> a 2,3,4-saturated (3S)-3-hydroxyacyl-CoA (EC 4.2.1.17)
   enzyme: enoyl-CoA hydratase, encoded by Zm00037ab023060, Zm00037ab116020, Zm00037ab116080, Zm00037ab205690, Zm00037ab240180, Zm00037ab240190, Zm00037ab252180, Zm00037ab252190, Zm00037ab290070, Zm00037ab322540, Zm00037ab344610, Zm00037ab414160
5. a 2,3,4-saturated (3S)-3-hydroxyacyl-CoA + NAD+ <=> a 2,3,4-saturated 3-oxoacyl-CoA + NADH + H+ (EC 1.1.1.35)
   enzyme: 3-hydroxyacyl-CoA dehydrogenase, encoded by Zm00037ab205690, Zm00037ab240180, Zm00037ab240190, Zm00037ab290070, Zm00037ab344610, Zm00037ab373390
6. a 2,3,4-saturated 3-oxoacyl-CoA + coenzyme A => a 2,3,4-saturated fatty acyl CoA + acetyl-CoA (EC 2.3.1.16)
   enzyme: acetyl-CoA C-acyltransferase, encoded by Zm00037ab089890, Zm00037ab093560, Zm00037ab112000, Zm00037ab124770, Zm00037ab176600, Zm00037ab224440, Zm00037ab262170
7. acetyl-CoA + H2O + oxaloacetate => citrate + coenzyme A + H+ (EC 2.3.3.3, 2.3.3.16, 2.3.3.1)
   enzyme: citrate (Re)-synthase, encoded by Zm00037ab208360, Zm00037ab208370, Zm00037ab239250, Zm00037ab242220
   follows step 12
8. citrate <=> cis-aconitate + H2O (EC 4.2.1.3)
   no enzyme is linked to this step in the database
9. cis-aconitate + H2O <=> D-threo-isocitrate (EC 4.2.1.3)
   no enzyme is linked to this step in the database
10. D-threo-isocitrate => glyoxylate + succinate (EC 4.1.3.1)
   enzyme: isocitrate lyase, encoded by Zm00037ab327520
11. acetyl-CoA + H2O + glyoxylate => H+ + (S)-malate + coenzyme A (EC 2.3.3.9)
   enzyme: malate synthase, encoded by Zm00037ab079510
12. (S)-malate + NAD+ <=> oxaloacetate + NADH + H+ (EC 1.1.1.37)
   enzyme: (S)-malate dehydrogenase (NAD(+), oxaloacetate-forming), encoded by Zm00037ab041410, Zm00037ab045990, Zm00037ab059250, Zm00037ab074740, Zm00037ab134790, Zm00037ab155830, Zm00037ab159220, Zm00037ab180710, Zm00037ab223940, Zm00037ab295650, Zm00037ab300870, Zm00037ab308810, Zm00037ab332490, Zm00037ab348140, Zm00037ab426130
13. an electron-transfer quinone + succinate [in] <=> an electron-transfer quinol + fumarate [in] (EC 1.3.5.1; location: inner membrane (sensu Gram-negative Bacteria))
   enzyme: succinate dehydrogenase, encoded by Zm00037ab044980, Zm00037ab097190, Zm00037ab098610, Zm00037ab117980, Zm00037ab174470, Zm00037ab223340, Zm00037ab231750, Zm00037ab264690, Zm00037ab295310, Zm00037ab297990, Zm00037ab303920, Zm00037ab379200
   follows step 10
14. oxaloacetate + ATP <=> CO2 + phosphoenolpyruvate + ADP (EC 4.1.1.49)
   enzyme: phosphoenolpyruvate carboxykinase (ATP), encoded by Zm00037ab011240, Zm00037ab178990, Zm00037ab203540, Zm00037ab261540, Zm00037ab302770, Zm00037ab345630, Zm00037ab402020, Zm00037ab434370
   follows step 12

Genes (80): Zm00037ab016600, Zm00037ab166750, Zm00037ab253530, Zm00037ab285070, Zm00037ab285080, Zm00037ab293310, Zm00037ab313070, Zm00037ab313410, Zm00037ab017310, Zm00037ab083840, Zm00037ab123880, Zm00037ab148890, Zm00037ab168150, Zm00037ab263070, Zm00037ab286310, Zm00037ab374970, Zm00037ab380050, Zm00037ab383640, Zm00037ab427080, Zm00037ab023060, Zm00037ab116020, Zm00037ab116080, Zm00037ab205690, Zm00037ab240180, Zm00037ab240190, Zm00037ab252180, Zm00037ab252190, Zm00037ab290070, Zm00037ab322540, Zm00037ab344610, Zm00037ab414160, Zm00037ab373390, Zm00037ab089890, Zm00037ab093560, Zm00037ab112000, Zm00037ab124770, Zm00037ab176600, Zm00037ab224440, Zm00037ab262170, Zm00037ab208360, Zm00037ab208370, Zm00037ab239250, Zm00037ab242220, Zm00037ab327520, Zm00037ab079510, Zm00037ab041410, Zm00037ab045990, Zm00037ab059250, Zm00037ab074740, Zm00037ab134790, Zm00037ab155830, Zm00037ab159220, Zm00037ab180710, Zm00037ab223940, Zm00037ab295650, Zm00037ab300870, Zm00037ab308810, Zm00037ab332490, Zm00037ab348140, Zm00037ab426130, Zm00037ab044980, Zm00037ab097190, Zm00037ab098610, Zm00037ab117980, Zm00037ab174470, Zm00037ab223340, Zm00037ab231750, Zm00037ab264690, Zm00037ab295310, Zm00037ab297990, Zm00037ab303920, Zm00037ab379200, Zm00037ab011240, Zm00037ab178990, Zm00037ab203540, Zm00037ab261540, Zm00037ab302770, Zm00037ab345630, Zm00037ab402020, Zm00037ab434370

This is the pathway superpathway of glyoxylate cycle and fatty acid degradation

Identifier: PWY-561
Pathway class: Generation of Precursor Metabolites and Energy
Sub-pathways: glyoxylate cycle; fatty acid β-oxidation II (peroxisome)
Linked pathways: phosphoenolpyruvate -> gluconeogenesis I
Evidence in the reference record: computational

Summary (from the reference record of this pathway):
General Information: This superpathway links the conversion of fatty acids to carbohydrates. The conversion via glyoxylate cycle has been studied primarily in oil seed plants such as castor bean, peanut, sunflower, oilseed rape and the model plant Arabidopsis thaliana where lipids rather than carbohydrates are the major seed storage reserve. In this process fatty acids are converted to soluble carbohydrates, normally sucrose, which is subsequently translocated from lipid storage cells such as seed endosperm to growing seedlings. In some oilseed plants, such as Arabidopsis, which store lipids mainly in cotyledons of embryo instead of in endosperms, the conversion of lipids to sucrose for translocation is less significant. Some evidence suggests that stored lipids are involved in respiration by filling in the TCA cycle with intermediate products of the glyoxylate cycle [PMID 11173291]. At the onset of seed germination, lipids are broken down to fatty acids in the lipid bodies. The derived fatty acids then enter the glyoxysomes, which are specialized form of peroxisomes only present temporarily during seed germination. Within the glyoxysomes, fatty acids are broken down to Acetyl-CoA through fatty acid β-oxidation II (core pathway). Acetyl-CoA then enters the glyoxylate cycle. The net result of the glyoxylate cycle is the conversion of two molecules of acetyl-CoA to one succinate molecule. Succinate is believed to diffuse out of the glyoxysome and is converted to malate in the mitochondrion by sharing some same reactions of the TCA cycle. In the cytosol, malate is further converted to oxaloacetate and enters the gluconeogenesis pathway to produce glucose and ultimately sucrose.
